Organism: Microbispora cellulosiformans. Proteins placed by automatic annotation (unreviewed entries).

Sub-pathway: chorismate from D-erythrose 4-phosphate and phosphoenolpyruvate
Step 1 of 7: 3-deoxy-7-phosphoheptulonate synthase (EC 2.5.1.54). Genes: F5972_32175 (A0A5J5JWP3), F5972_18990 (A0A5J5K278)
  D-erythrose 4-phosphate + phosphoenolpyruvate + H2O = 7-phospho-2-dehydro-3-deoxy-D-arabino-heptonate + phosphate [RHEA:14717]
Step 2 of 7: 3-dehydroquinate synthase (EC 4.2.3.4). Genes: aroB (F5972_05370, A0A5J5K719)
  7-phospho-2-dehydro-3-deoxy-D-arabino-heptonate = 3-dehydroquinate + phosphate [RHEA:21968]
Step 3 of 7: 3-dehydroquinate dehydratase (EC 4.2.1.10). Genes: aroQ (F5972_05365, A0A5J5K6Z9)
  3-dehydroquinate = 3-dehydroshikimate + H2O [RHEA:21096]
Step 5 of 7: shikimate kinase (EC 2.7.1.71). Genes: aroK (F5972_05375, A0A5J5K7Y4)
  shikimate + ATP = 3-phosphoshikimate + ADP + H(+) [RHEA:13121]
Step 6 of 7: 3-phosphoshikimate 1-carboxyvinyltransferase (EC 2.5.1.19). Genes: aroA (F5972_34920, A0A5J5JUI9)
  3-phosphoshikimate + phosphoenolpyruvate = 5-O-(1-carboxyvinyl)-3-phosphoshikimate + phosphate [RHEA:21256]
Step 7 of 7: chorismate synthase (EC 4.2.3.5). Genes: aroC (F5972_05380, A0A5J5K8B5)
  5-O-(1-carboxyvinyl)-3-phosphoshikimate = chorismate + phosphate [RHEA:21020]

Pathway: chorismate biosynthesis (metabolic intermediate biosynthesis) in Microbispora cellulosiformans.
